One subsystem of ecModel_batch (Yeast-Species-GEMs, ec_Kluyveromyces_marxianus_GEM), a genome-scale metabolic model of Kluyveromyces marxianus: 3 reactions and 3 genes.

1. g-glutamyltransferase, EC 2.3.2.2, 3.4.19.13
   glutathione + L-alanine -> L-cysteinylglycine + L-gamma-glutamyl-L-alanine  (cytoplasm)
   Genes: ECM38

2. glutamate decarboxylase (No1)
   H+ + L-glutamate + 4.6874e-06 prot_W0TAN7 -> carbon dioxide + gamma-aminobutyrate  (cytoplasm)
   Genes: GAD1

3. glutamate dehydrogenase (NAD) (No1)
   H2O + L-glutamate + NAD + 1.1574e-05 prot_W0T6D8 -> 2-oxoglutarate + ammonium + H+ + NADH  (cytoplasm)
   Genes: GDH2

Subsystem: Taurine and hypotaurine metabolism